Glutathione biosynthesis in Pseudomonas alkylphenolica

Class: Sulfur metabolism. Proteins placed by automatic annotation (unreviewed entries).

Sub-pathway: glutathione from L-cysteine and L-glutamate
Step 1 of 2: glutamate--cysteine ligase (EC 6.3.2.2). Genes: gshA (GPJ81_02010, A0A6I6GMG4)
  L-cysteine + L-glutamate + ATP = gamma-L-glutamyl-L-cysteine + ADP + phosphate + H(+) [RHEA:13285]
Step 2 of 2: glutathione synthase (EC 6.3.2.3). Genes: gshB (GPJ81_24115, A0A6I6HDF9)
  gamma-L-glutamyl-L-cysteine + glycine + ATP = glutathione + ADP + phosphate + H(+) [RHEA:13557]
